Organism: Sphaceloma murrayae. Proteins placed by automatic annotation (unreviewed entries).

Sub-pathway: 4-aminobenzoate from chorismate
Step 1 of 2: aminodeoxychorismate synthase (EC 2.6.1.85). Genes: CAC42_3741 (A0A2K1QH12)
  chorismate + L-glutamine = 4-amino-4-deoxychorismate + L-glutamate [RHEA:11672]

Sub-pathway: 7,8-dihydrofolate from 2-amino-4-hydroxy-6-hydroxymethyl-7,8-dihydropteridine diphosphate and 4-aminobenzoate
Step 1 of 2: dihydropteroate synthase (EC 2.5.1.15); 2-amino-4-hydroxy-6-hydroxymethyldihydropteridine diphosphokinase (EC 2.7.6.3). Genes: CAC42_6380 (A0A2K1QN45)
  (7,8-dihydropterin-6-yl)methyl diphosphate + 4-aminobenzoate = 7,8-dihydropteroate + diphosphate [RHEA:19949]
  6-hydroxymethyl-7,8-dihydropterin + ATP = (7,8-dihydropterin-6-yl)methyl diphosphate + AMP + H(+) [RHEA:11412]

Not placed at a step:
Other members. Genes: CAC42_8261 (A0A2K1QK50)

Pathway: tetrahydrofolate biosynthesis (cofactor biosynthesis) in Sphaceloma murrayae.
